Coenzyme A biosynthesis in Rheinheimera pacifica

Class: Cofactor biosynthesis. Proteins placed by automatic annotation (unreviewed entries).

Sub-pathway: CoA from (R)-pantothenate
Step 1 of 5: pantothenate kinase (EC 2.7.1.33). Genes: coaX (SAMN05660691_03995, A0A1H6NCJ4)
  (R)-pantothenate + ATP = (R)-4'-phosphopantothenate + ADP + H(+) [RHEA:16373]
Step 3 of 5: phosphopantothenoylcysteine decarboxylase (EC 4.1.1.36); phosphopantothenate--cysteine ligase (CTP) (EC 6.3.2.5). Genes: coaBC (SAMN05660691_00219, A0A1H6J4X0)
  N-[(R)-4-phosphopantothenoyl]-L-cysteine + H(+) = (R)-4'-phosphopantetheine + CO2 [RHEA:16793]
  (R)-4'-phosphopantothenate + L-cysteine + CTP = N-[(R)-4-phosphopantothenoyl]-L-cysteine + CMP + diphosphate + H(+) [RHEA:19397]
Step 4 of 5: pantetheine-phosphate adenylyltransferase (EC 2.7.7.3). Genes: coaD (SAMN05660691_00293, A0A1H6J7H6)
  (R)-4'-phosphopantetheine + ATP + H(+) = 3'-dephospho-CoA + diphosphate [RHEA:19801]
Step 5 of 5: dephospho-CoA kinase (EC 2.7.1.24). Genes: coaE (SAMN05660691_01853, A0A1H6LMS3)
  3'-dephospho-CoA + ATP = ADP + CoA + H(+) [RHEA:18245]
